4-aminobutanoate degradation in Mytilus galloprovincialis

Class: Amino-acid degradation. Proteins placed by automatic annotation (unreviewed entries).

Member: succinate-semialdehyde dehydrogenase (NAD(+)) (EC 1.2.1.24); succinate-semialdehyde dehydrogenase [NAD(P)(+)] (EC 1.2.1.16). Genes: MGAL_10B030456 (A0A8B6FPV6), MGAL_10B001364 (A0A8B6GQS7)
  succinate semialdehyde + NAD(+) + H2O = succinate + NADH + 2 H(+) [RHEA:13217]
